A KEGG organism pathway
Organism: Poeciliopsis prolifica (blackstripe livebearer) (Eukaryotes > Animals > Fishes > other Teleostei)
The steps and any description are KEGG's general ones. This genome's genes are matched to them by orthology.

[Interactions and regulation (reference wiring, genes placed by orthology)]
* L-Glutamate is linked to grm1a group (grm1a, grm5b, grm5a, 129357887 [GRM1]), grm2b group (grm2b, grm2a, grm3, grm6b, grm8a), grin3a group (grin3a, grin3ba, grin3bb, grin1b, grin1a, grin2aa, grin2ca, grin2db, grin2da, 129363377 [GRIN2B], 129367864 [GRIN2C]), gria1a group (gria1a, gria3b, gria3a, gria4a, 129354005 [GRIA1], 129370697 [GRIA4]), grik2 group (grik2, grik3, grik4, grik5, 129375259 [GRIK2], 129353315 [GRIK5]) and slc1a1 group (slc1a1, slc1a9, slc1a3a, slc1a6, slc1a7a, slc1a8b, slc1a7b, 129365374 [SLC1A1], 129371591 [SLC1A1], 129372236 [SLC1A1], 129377082 [SLC1A1], 129377085 [SLC1A1], 129377086 [SLC1A1], 129377135 [SLC1A1], 129377136 [SLC1A1], 129377147 [SLC1A1], 129377177 [SLC1A1], 129377178 [SLC1A1], 129377179 [SLC1A1], 129358314 [SLC1A2], 129364210 [SLC1A2], 129355039 [SLC1A3], 129378085 [SLC1A6], 129378934 [SLC1A7]) (relation type not given).
* grm1a group activates gna11b/129371935 [GNAQ]/129374344 [GNAQ] and gnas/129357494 [GNAS].
* gna11b/129371935 [GNAQ]/129374344 [GNAQ] activates plcb2 group (plcb2, plcb1l, plcb3, 129353933 [PLCB], 129369014 [PLCB]).
* plcb2 group is linked to prkcab group (prkcab, prkcaa, prkcbb, prkcg, 129353719 [PRKCB]) via Diacylglycerol.
* gnas/129357494 [GNAS] activates adcy2a group (adcy2a, adcy2b, adcy3a, adcy5, adcy7, adcy8, adcy9a, 129362301 [ADCY1], 129377558 [ADCY1], 129369253 [ADCY3], 129370281 [ADCY6], 129372396 [ADCY6], si:dkey-206f10.1, 129351773 [ADCY8], 129354678 [ADCY8], 129363211 [ADCY9]).
* adcy2a group is linked to prkacaa group (prkacaa, prkacba, 129365798 [PKA], 129366903 [PKA]) via 3',5'-Cyclic AMP.
* grm2b group activates gnb5b group (gnb5b, gnb5a, gnai1, gnai2b, gnai3, gnao1b, gnb1b, gnb2, gnb3a, gnb3b, gng7, gng10, gngt1, gngt2b, gng13b, gng12a, gng12b, gng8, 129352933 [GNAI], 129361909 [GNAI], 129373949 [GNAO], 129371672 [GNB1], 129360008 [GNG4], 129362275 [GNG5], 129363913 [GNG5], si:ch211-286b5.5, 129375071 [GNG5], 129353742 [GNG13], 129365190 [GNG2], 129363602 [GNG12], 129370277 [GNB4]).
* gnb5b group inhibits adcy2b group (adcy2a, adcy2b, adcy3a, adcy5, adcy7, adcy8, adcy9a, 129362301 [ADCY1], 129377558 [ADCY1], 129369253 [ADCY3], 129370281 [ADCY6], 129372396 [ADCY6], si:dkey-206f10.1, 129351773 [ADCY8], 129354678 [ADCY8], 129363211 [ADCY9], 129369155 [GABRR]).
* Calcium cation/Sodium cation is linked to grin3a group (relation type not given).
* Sodium cation is linked to gria1a group (relation type not given).
* L-Adrenaline/L-Noradrenaline is linked to adra1d group (adra1d, adra1ab, adra1aa, 129362475 [ADRA1B], 129370601 [ADRA1B]), adrb1/adrb2a/129373485 [ADRB2], adra2a group (adra2a, adra2b, adra2db, adra2c, 129359818 [ADRA2A], 129354875 [ADRA2C]) and slc6a2 (relation type not given).
* adra1d group activates gna11b group (gna11b, 129371651 [GNA11], 129371935 [GNAQ], 129374344 [GNAQ]).
* gna11b group activates plcb2 group.
* adra2a group activates gnb5b group.
* gnb5b group inhibits adcy2a group.
* adrb1/adrb2a/129373485 [ADRB2] activates gnas/129357494 [GNAS].
* L-Adrenaline/L-Noradrenaline is linked to slc18a2/129366235 [SLC18A1_2] (relation type not given).
* Sodium cation/Calcium cation is linked to grik2 group (relation type not given).
* L-Glutamate is linked to slc17a7a group (slc17a7a, slc17a8, slc17a6b, slc17a6a, 129377639 [SLC17A6_7_8]) (relation type not given).
* Histamine is linked to hrh1/129367537 [HRH1] and hrh2b (relation type not given).
* hrh2b activates gnas/129357494 [GNAS].
* hrh1/129367537 [HRH1] activates gna11b group.
* Histamine is linked to slc18a2/129366235 [SLC18A1_2] (relation type not given).
* 4-Aminobutanoate is linked to gabbr2/129353523 [GABBR], gabra5 group (gabra5, gabra4, gabra2a, gabra3, gabra6b, gabra1, gabrb3, gabrb2a, gabrb1, gabrd, gabrg1, gabrg2, gabrzb, gabrp, gabrb4, 129369155 [GABRR], 129362801 [GABRA], 129379089 [GABRA], 129373491 [GABRB], 129379087 [GABRB], 129375360 [GABRG], 129379088 [GABRG]) and slc6a1b group (slc6a1b, slc6a1a, slc6a1l, slc6a11b, slc6a22.1, slc6a22.2, slc6a13, 129353996 [SLC6A12], 129354012 [SLC6A12], 129359022 [SLC6A12], 129373399 [SLC6A12], 129353985 [SLC6A13], 129375501 [SLC6A13], 129376222 [SLC6A13], 129379045 [SLC6A13]) (relation type not given).
* gabbr2/129353523 [GABBR] activates gnb5b group.
* Glycine is linked to slc6a9/slc6a5 (relation type not given).
* 4-Aminobutanoate is linked to slc32a1/129372536 [SLC32A]/129375362 [SLC32A] (relation type not given).
* ATP/ADP/UTP is linked to p2ry1 group (p2ry1, p2ry2.1, p2ry11, 129377098 [P2RY1], 129359397 [P2RY6]) (relation type not given).
* p2ry1 group activates gna11b group.
* ATP is linked to p2ry11 (relation type not given).
* p2ry11 activates gnas/129357494 [GNAS].
* Acetylcholine is linked to chrm3a group (chrm3a, chrm5a, chrm5b, 129352295 [CHRM1]), chrm2a group (chrm2a, chrm4b, chrm4a, 129363872 [CHRM2]) and chrna3 group (chrna3, chrna4b, chrna8, chrna7a, chrna11, chrnb5a, chrnb2, chrnb4, 129367342 [CHRNA7], 129371561 [CHRNA7], 129367294 [CHRNB2], 129362881 [CHRNA6]) (relation type not given).
* chrm2a group activates gnb5b group.
* chrm3a group activates gna11b group.
* Glycine is linked to slc32a1/129372536 [SLC32A]/129375362 [SLC32A] (relation type not given).
* ADP/UDP-glucose is linked to 129369733 [P2RY13]/129369886 [P2RY12] (relation type not given).
* 129369733 [P2RY13]/129369886 [P2RY12] activates gnb5b group.
* ATP is linked to p2rx2 group (p2rx2, p2rx1, p2rx3a, p2rx4b, p2rx5) (relation type not given).
* ATP is linked to adora1b (relation type not given).
* adora1b activates gnas/129357494 [GNAS].
* Adenosine is linked to adora2ab/adora2aa/adora2b (relation type not given).
* adora2ab/adora2aa/adora2b activates gnb5b group.
* Sodium cation/Calcium cation is linked to p2rx2 group (relation type not given).
* ache is linked to chata/129368185 [CHAT] via Choline.
* chata/129368185 [CHAT] is linked to slc18a3a/slc18a3b via Acetylcholine.
* Sodium cation/Calcium cation is linked to chrna3 group (relation type not given).
* ATP is linked to slc17a9b/129370149 [SLC17A9] (relation type not given).
* Dopamine is linked to drd1b/129362934 [DRD1], drd5a/129368160 [DRD5], drd2a group (drd2a, drd2l, drd3, drd4-rs, 129356386 [DRD4], 129356654 [DRD4]) and slc6a3 (relation type not given).
* drd1b/129362934 [DRD1] activates gna11b/129371935 [GNAQ]/129374344 [GNAQ].
* drd2a group activates gnb5b group.
* gnb5b group inhibits adcy5.
* drd5a/129368160 [DRD5] activates gnas group (gnas, 129356761 [GNAL], 129378015 [GNAL], 129357494 [GNAS]).
* gnas group activates adcy5.
* adcy5 is linked to prkacaa group via 3',5'-Cyclic AMP.
* Dopamine is linked to slc18a2/129366235 [SLC18A1_2] (relation type not given).
* asip2b/129352140 [AGRP] inhibits mc4r.
* mc4r activates gnas/129357494 [GNAS].
* pdyn activates ogfrl1 group (ogfrl1, ogfr, oprd1b, oprd1a, oprk1, oprl1, oprm1, 129358536 [OGFR], 129364980 [OPRK1]).
* ogfrl1 group activates gnb5b group.
* penka activates ogfrl1 group.
* tac1/si:ch211-131k2.2 activates tacr1a/129379727 [TACR1].
* tacr1a/129379727 [TACR1] activates gna11b group.
* Serotonin is linked to htr2cl1/htr2b/htr2aa, htr4 group (htr4, htr6, htr7c, si:dkey-247m21.3, 129367192 [HTR4]), htr1ab group (htr1ab, htr1fa, htr1aa, htr1d, htr1b, htr5ab, 129353643 [HTR1]), htr3a group (htr3a, 129351615 [HTR3], 129363691 [HTR3], 129368128 [HTR3], 129368182 [HTR3], 129368183 [HTR3], 129368184 [HTR3], 129373988 [HTR3], 129373997 [HTR3], 129378434 [HTR3], 129378466 [HTR3]) and slc6a4a/slc6a4b (relation type not given).
* htr1ab group activates gnb5b group.
* htr4 group activates gnas/129357494 [GNAS].
* htr2cl1/htr2b/htr2aa activates gna11b group.
* tac1 activates tacr2.
* tacr2 activates gna11b group.
* tac3a activates tacr3l/tacr3a.
* tacr3l/tacr3a activates gna11b group.
* Sodium cation is linked to htr3a group (relation type not given).
* Serotonin is linked to slc18a2/129366235 [SLC18A1_2] (relation type not given).

[Genes]
* chata (129360197): choline O-acetyltransferase [K00623; EC 2.3.1.6]
* 129368185: choline O-acetyltransferase [K00623; EC 2.3.1.6]
* ache (129378337): acetylcholinesterase [K01049; EC 3.1.1.7]
* prkcab (129363528): protein kinase C alpha type isoform X1 [K02677; EC 2.7.11.13]
* prkcaa (129367238): protein kinase C, alpha, a isoform X1 [K02677; EC 2.7.11.13]
* 129352295: muscarinic acetylcholine receptor M1-like [K04129]
* chrm2a (129351484): muscarinic acetylcholine receptor M2a isoform X1 [K04130]
* 129363872: muscarinic acetylcholine receptor M4-like [K04130]
* chrm3a (129359947): muscarinic acetylcholine receptor M3 [K04131]
* chrm4b (129365378): muscarinic acetylcholine receptor M4 [K04132]
* chrm4a (129378780): muscarinic acetylcholine receptor M4 [K04132]
* chrm5a (129365199): muscarinic acetylcholine receptor M5a [K04133]
* chrm5b (129375396): muscarinic acetylcholine receptor M5b [K04133]
* adra1ab (129366744): alpha-1A adrenergic receptor [K04135]
* adra1aa (129373154): adrenoceptor alpha 1Aa [K04135]
* 129362475: alpha-1A adrenergic receptor-like [K04136]
* 129370601: alpha-1A adrenergic receptor-like isoform X1 [K04136]
* adra1d (129367035): alpha-1D adrenergic receptor [K04137]
* 129359818: adrenergic receptor alpha-2A [K04138]
* adra2a (129366959): adrenergic receptor alpha-2A [K04138]
* adra2b (129366140): adrenergic receptor alpha-2B [K04139]
* 129354875: adrenergic receptor alpha-2C [K04140]
* adra2db (129362402): adrenergic receptor alpha-2C [K04140]
* adra2c (129367260): adrenergic receptor alpha-2C [K04140]
* adrb1 (129353357): beta-1 adrenergic receptor [K04141]
* adrb2a (129362846): adrenoceptor beta 2, surface a [K04142]
* 129373485: beta-2 adrenergic receptor-like [K04142]
* 129362934: D(1) dopamine receptor-like [K04144]
* drd1b (129373612): dopamine receptor D1b [K04144]
* drd2a (129359417): dopamine receptor D2 [K04145]
* drd2l (129370793): dopamine receptor D2 [K04145]
* drd3 (129364818): dopamine receptor D3 [K04146]
* drd4-rs (129351951): dopamine receptor D4 [K04147]
* 129356386: dopamine receptor D4 [K04147]
* 129356654: dopamine receptor D4 [K04147]
* hrh1 (129358468): histamine H1 receptor [K04149]
* 129367537: dopamine D2-like receptor [K04149]
* hrh2b (129368688): histamine receptor H2b [K04150]
* htr1ab (129353089): 5-hydroxytryptamine receptor 1 [K04153]
* 129353643: 5-hydroxytryptamine receptor 1 [K04153]
* htr1fa (129361305): 5-hydroxytryptamine receptor 1 [K04153]
* htr1aa (129366220): 5-hydroxytryptamine receptor 1 [K04153]
* htr1d (129374785): 5-hydroxytryptamine receptor 1 [K04153]
* htr1b (129374792): 5-hydroxytryptamine receptor 1 [K04153]
* htr2cl1 (129352372): 5-hydroxytryptamine (serotonin) receptor 2C, G protein-coupled-like 1 [K04157]
* htr2b (129375167): 5-hydroxytryptamine receptor 2B [K04157]
* htr2aa (129379117): 5-hydroxytryptamine receptor 2A [K04157]
* htr4 (129360515): 5-hydroxytryptamine receptor 4 isoform X1 [K04160]
* si:dkey-247m21.3 (129366281): 5-hydroxytryptamine receptor 4 [K04160]
* 129367192: 5-hydroxytryptamine receptor 4 [K04160]
* htr5ab (129364820): 5-hydroxytryptamine (serotonin) receptor 5A, genome duplicate b isoform X1 [K04161]
* htr6 (129371704): 5-hydroxytryptamine receptor 6 [K04162]
* htr7c (129373153): 5-hydroxytryptamine receptor 7 [K04163]
* mc4r (129378866): melanocortin 4 receptor [K04202]
* oprd1b (129367539): delta-type opioid receptor [K04213]
* oprd1a (129376343): delta-type opioid receptor [K04213]
* oprk1 (129361963): kappa-type opioid receptor [K04214]
* 129364980: kappa-type opioid receptor [K04214]
* oprm1 (129359981): mu-type opioid receptor [K04215]
* oprl1 (129377165): nociceptin receptor [K04216]
* tacr1a (129373024): tachykinin receptor 1a [K04222]
* 129379727: substance-P receptor-like [K04222]
* tacr2 (129364201): substance-K receptor [K04223]
* tacr3l (129366969): tachykinin receptor 3-like [K04224]
* tacr3a (129366984): tachykinin receptor 3a [K04224]
* adora1b (129372529): adenosine receptor A1b [K04265]
* adora2ab (129366282): adenosine A2a receptor b [K04266]
* adora2aa (129372909): adenosine A2a receptor a [K04266]
* adora2b (129368498): LOW QUALITY PROTEIN: adenosine receptor A2b [K04267]
* p2ry2.1 (129359409): P2Y purinoceptor 2 [K04269]
* p2ry1 (129370024): P2Y purinoceptor 1 [K04270]
* 129377098: P2Y purinoceptor 1-like [K04270]
* 129359397: P2Y purinoceptor 6 [K04272]
* 129369886: P2Y purinoceptor 12 [K04298]
* prkacaa (129363168): protein kinase, cAMP-dependent, catalytic, alpha, genome duplicate a isoform X1 [K04345; EC 2.7.11.11]
* 129365798: cAMP-dependent protein kinase catalytic subunit beta-like [K04345; EC 2.7.11.11]
* 129366903: cAMP-dependent protein kinase catalytic subunit alpha [K04345; EC 2.7.11.11]
* prkacba (129371377): protein kinase, cAMP-dependent, catalytic, beta a isoform X1 [K04345; EC 2.7.11.11]
* gng12a (129362354): guanine nucleotide-binding protein G(I)/G(S)/G(O) subunit gamma-12a [K04347]
* 129363602: guanine nucleotide-binding protein G(I)/G(S)/G(O) subunit gamma-7-like [K04347]
* gng12b (129379670): guanine nucleotide-binding protein G(I)/G(S)/G(O) subunit gamma-12 [K04347]
* gnao1b (129364024): guanine nucleotide binding protein (G protein), alpha activating activity polypeptide O, b [K04534]
* 129373949: guanine nucleotide-binding protein G(o) subunit alpha isoform X1 [K04534]
* gnb1b (129358166): guanine nucleotide binding protein (G protein), beta polypeptide 1b [K04536]
* 129371672: guanine nucleotide-binding protein G(I)/G(S)/G(T) subunit beta-1 [K04536]
* gnb2 (129368665): guanine nucleotide-binding protein G(I)/G(S)/G(T) subunit beta-2 [K04537]
* 129370277: guanine nucleotide-binding protein subunit beta-4 [K04538]
* gnb5b (129369634): guanine nucleotide-binding protein subunit beta-5b [K04539]
* gnb5a (129371594): LOW QUALITY PROTEIN: guanine nucleotide-binding protein subunit beta-5a [K04539]
* 129360008: guanine nucleotide-binding protein G(I)/G(S)/G(O) subunit gamma-4 [K04541]
* 129362275: guanine nucleotide-binding protein G(I)/G(S)/G(O) subunit gamma-5-like [K04542]
* 129363913: guanine nucleotide-binding protein G(I)/G(S)/G(O) subunit gamma-5-like [K04542]
* si:ch211-286b5.5 (129366996): guanine nucleotide-binding protein G(I)/G(S)/G(O) subunit gamma-10 [K04542]
* 129375071: guanine nucleotide-binding protein G(I)/G(S)/G(O) subunit gamma-5 [K04542]
* gng7 (129365336): guanine nucleotide-binding protein G(I)/G(S)/G(O) subunit gamma-7 [K04543]
* gng8 (129368670): guanine nucleotide-binding protein G(I)/G(S)/G(O) subunit gamma-8 [K04544]
* gng10 (129374237): guanine nucleotide-binding protein G(I)/G(S)/G(O) subunit gamma-10 [K04545]
* 129353742: guanine nucleotide-binding protein G(I)/G(S)/G(O) subunit gamma-13 [K04547]
* gng13b (129363906): guanine nucleotide-binding protein G(I)/G(S)/G(O) subunit gamma-13 [K04547]
* gngt1 (129378558): guanine nucleotide-binding protein G(T) subunit gamma-T1 [K04548]
* gngt2b (129368283): guanine nucleotide-binding protein G(I)/G(S)/G(O) subunit gamma-T2 [K04549]
* grm1a (129352436): metabotropic glutamate receptor 1 isoform X1 [K04603]
* 129357887: metabotropic glutamate receptor 1-like [K04603]
* grm5b (129358993): metabotropic glutamate receptor 5b [K04604]
* grm5a (129368632): glutamate receptor, metabotropic 5a isoform X1 [K04604]
* grm2b (129353561): metabotropic glutamate receptor 2 [K04605]
* grm2a (129355698): metabotropic glutamate receptor 2 [K04605]
* grm3 (129360901): metabotropic glutamate receptor 3 [K04606]
* grm6b (129355374): metabotropic glutamate receptor 6 [K04608]
* grm8a (129375511): metabotropic glutamate receptor 8 [K04610]
* 129353523: LOW QUALITY PROTEIN: gamma-aminobutyric acid type B receptor subunit 1-like [K04615]
* gabbr2 (129378498): gamma-aminobutyric acid type B receptor subunit 2 isoform X1 [K04615]
* gnai1 (129351519): guanine nucleotide-binding protein G(i) subunit alpha-1 [K04630]
* 129352933: guanine nucleotide-binding protein G(i) subunit alpha-2-like [K04630]
* gnai2b (129353377): guanine nucleotide-binding protein G(i) subunit alpha-2b isoform X1 [K04630]
* 129361909: guanine nucleotide-binding protein G(i) subunit alpha-1-like [K04630]
* gnai3 (129372269): guanine nucleotide-binding protein G(i) subunit alpha isoform X1 [K04630]
* 129357494: guanine nucleotide-binding protein G(s) subunit alpha-like [K04632]
* gnas (129372313): guanine nucleotide-binding protein G(s) subunit alpha [K04632]
* 129356761: guanine nucleotide-binding protein G(olf) subunit alpha-like [K04633]
* 129378015: guanine nucleotide-binding protein G(olf) subunit alpha isoform X1 [K04633]
* gna11b (129365136): guanine nucleotide-binding protein subunit alpha-11b isoform X1 [K04634]
* 129371935: guanine nucleotide-binding protein G(q) subunit alpha [K04634]
* 129374344: guanine nucleotide-binding protein subunit alpha-11-like [K04634]
* 129371651: guanine nucleotide-binding protein G(q) subunit alpha-like [K04635]
* chrna3 (129364113): nicotinic acetylcholine receptor alpha-3 [K04805]
* chrna4b (129371794): nicotinic acetylcholine receptor alpha-4 [K04806]
* 129362881: neuronal acetylcholine receptor subunit alpha-3-like [K04808]
* chrna8 (129362652): neuronal acetylcholine receptor subunit alpha-7 [K04809]
* 129367342: neuronal acetylcholine receptor subunit alpha-7-like [K04809]
* chrna7a (129369472): neuronal acetylcholine receptor subunit alpha-7a isoform X1 [K04809]
* 129371561: neuronal acetylcholine receptor subunit alpha-7-like [K04809]
* chrna11 (129374954): cholinergic receptor, nicotinic, alpha 11 [K04809]
* chrnb5a (129362898): nicotinic acetylcholine receptor beta-2 [K04813]
* 129367294: nicotinic acetylcholine receptor beta-2 [K04813]
* chrnb2 (129371213): nicotinic acetylcholine receptor beta-2 [K04813]
* chrnb4 (129364395): nicotinic acetylcholine receptor beta-4 [K04815]
* 129351615: 5-hydroxytryptamine receptor 3C-like [K04819]
* 129363691: 5-hydroxytryptamine receptor 3A-like [K04819]
* 129368128: 5-hydroxytryptamine receptor 3A-like [K04819]
* 129368182: 5-hydroxytryptamine receptor 3E-like [K04819]
* 129368183: 5-hydroxytryptamine receptor 3A-like [K04819]
* 129368184: 5-hydroxytryptamine receptor 3A-like [K04819]
* htr3a (129370548): 5-hydroxytryptamine receptor 3A [K04819]
* 129373988: 5-hydroxytryptamine receptor 3A-like [K04819]
* 129373997: 5-hydroxytryptamine receptor 3A-like [K04819]
* 129378434: 5-hydroxytryptamine receptor 3A-like [K04819]
* 129378466: 5-hydroxytryptamine receptor 3A-like [K04819]
* slc6a1b (129358467): sodium- and chloride-dependent GABA transporter 1b [K05034]
* slc6a1a (129370268): sodium- and chloride-dependent GABA transporter 1a [K05034]
* slc6a1l (129375502): sodium- and chloride-dependent GABA transporter 1 [K05034]
* slc6a2 (129364148): sodium-dependent noradrenaline transporter [K05035]
* slc6a3 (129367678): sodium-dependent dopamine transporter [K05036]
* slc6a4a (129359245): solute carrier family 6 member 4a [K05037]
* slc6a4b (129372045): solute carrier family 6 member 4b [K05037]
* slc6a9 (129362063): sodium- and chloride-dependent glycine transporter 1 isoform X1 [K05038]
* slc6a5 (129364214): sodium- and chloride-dependent glycine transporter 2 isoform X1 [K05038]
* slc6a11b (129358466): sodium- and chloride-dependent GABA transporter 3 [K05044]
* 129353996: sodium- and chloride-dependent GABA transporter 2-like isoform X1 [K05045]
* 129354012: sodium- and chloride-dependent GABA transporter 2-like [K05045]
* 129359022: sodium- and chloride-dependent GABA transporter 2-like [K05045]
* 129373399: sodium- and chloride-dependent GABA transporter 2-like [K05045]
* slc6a22.1 (129352849): solute carrier family 6 member 22, tandem duplicate 1 isoform X1 [K05046]
* 129353985: sodium- and chloride-dependent GABA transporter 2-like isoform X1 [K05046]
* slc6a22.2 (129358163): solute carrier family 6 member 22, tandem duplicate 2 isoform X1 [K05046]
* slc6a13 (129367231): sodium- and chloride-dependent GABA transporter 2 [K05046]
* 129375501: sodium- and chloride-dependent betaine transporter-like isoform X1 [K05046]
* 129376222: sodium- and chloride-dependent GABA transporter 2-like [K05046]
* 129379045: sodium- and chloride-dependent GABA transporter 2-like [K05046]
* gabra5 (129351296): gamma-aminobutyric acid receptor subunit alpha [K05175]
* gabra4 (129362800): gamma-aminobutyric acid receptor subunit alpha [K05175]
* 129362801: gamma-aminobutyric acid receptor subunit alpha [K05175]
* gabra2a (129365536): gamma-aminobutyric acid receptor subunit alpha [K05175]
* gabra3 (129368577): gamma-aminobutyric acid receptor subunit alpha [K05175]
* gabra6b (129373560): gamma-aminobutyric acid receptor subunit alpha [K05175]
* gabra1 (129373561): gamma-aminobutyric acid receptor subunit alpha [K05175]
* 129379089: gamma-aminobutyric acid receptor subunit alpha [K05175]
* gabrb3 (129351281): gamma-aminobutyric acid receptor subunit beta [K05181]
* gabrb2a (129362438): gamma-aminobutyric acid receptor subunit beta [K05181]
* gabrb1 (129365538): gamma-aminobutyric acid receptor subunit beta [K05181]
* 129373491: gamma-aminobutyric acid receptor subunit beta [K05181]
* 129379087: gamma-aminobutyric acid receptor subunit beta [K05181]
* gabrd (129371727): gamma-aminobutyric acid receptor subunit delta [K05184]
* gabrg1 (129365537): gamma-aminobutyric acid receptor subunit gamma [K05186]
* gabrg2 (129373559): gamma-aminobutyric acid receptor subunit gamma [K05186]
* 129375360: gamma-aminobutyric acid receptor subunit gamma [K05186]
* 129379088: gamma-aminobutyric acid receptor subunit gamma [K05186]
* gabrzb (129359852): gamma-aminobutyric acid receptor subunit pi [K05189]
* gabrp (129362410): gamma-aminobutyric acid receptor subunit pi [K05189]
* 129369155: gamma-aminobutyric acid receptor subunit rho-1-like [K05190]
* gabrb4 (129368579): gamma-aminobutyric acid receptor subunit theta [K05192]
* 129354005: glutamate receptor 1 [K05197]
* gria1a (129362441): glutamate receptor 1 [K05197]
* gria3b (129362492): glutamate receptor 3 [K05199]
* gria3a (129368389): glutamate receptor 3 [K05199]
* gria4a (129358794): glutamate receptor 4 [K05200]
* 129370697: glutamate receptor 4 [K05200]
* grik2 (129353767): glutamate receptor, ionotropic kainate 2 [K05202]
* 129375259: glutamate receptor, ionotropic kainate 2 [K05202]
* grik3 (129370893): glutamate receptor, ionotropic kainate 3 [K05203]
* grik4 (129359032): glutamate receptor, ionotropic kainate 4 [K05204]
* 129353315: glutamate receptor, ionotropic kainate 5 [K05205]
* grik5 (129371200): glutamate receptor, ionotropic kainate 5 [K05205]
* grin1b (129366028): glutamate receptor ionotropic, NMDA 1b isoform X1 [K05208]
* grin1a (129366311): glutamate receptor ionotropic, NMDA 1a isoform X1 [K05208]
* grin2aa (129363328): glutamate receptor ionotropic, NMDA 2A isoform X1 [K05209]
* 129363377: glutamate receptor ionotropic, NMDA 2B-like [K05210]
* 129367864: glutamate receptor ionotropic, NMDA 2C-like [K05211]
* grin2ca (129373947): glutamate receptor, ionotropic, N-methyl D-aspartate 2Ca [K05211]
* grin2db (129371520): glutamate receptor ionotropic, NMDA 2D [K05212]
* grin2da (129375840): glutamate receptor ionotropic, NMDA 2D [K05212]
* grin3a (129366618): glutamate receptor ionotropic, NMDA 3A [K05213]
* grin3ba (129365506): glutamate receptor ionotropic, NMDA 3B [K05214]
* grin3bb (129373726): glutamate receptor ionotropic, NMDA 3B [K05214]
* p2rx1 (129368450): P2X purinoceptor 1 isoform X1 [K05215]
* p2rx2 (129372097): P2X purinoceptor 2 [K05216]
* p2rx3a (129362942): P2X purinoceptor 3a [K05217]
* p2rx4b (129373059): P2X purinoceptor 4b [K05218]
* p2rx5 (129368473): P2X purinoceptor 5 [K05219]
* 129352140: agouti related protein [K05231]
* asip2b (129362057): agouti related protein [K05231]
* tac1 (129352786): tachykinin 1 [K05239]
* tac3a (129372487): tachykinin 3 [K05240]
* si:ch211-131k2.2 (129352326): tachykinin 4 [K05241]
* 129365374: excitatory amino acid transporter 3-like [K05612]
* 129371591: excitatory amino acid transporter 3-like isoform X1 [K05612]
* 129372236: excitatory amino acid transporter 3-like [K05612]
* slc1a1 (129376870): excitatory amino acid transporter 3 isoform X1 [K05612]
* 129377082: excitatory amino acid transporter 3-like isoform X1 [K05612]
* 129377085: excitatory amino acid transporter 3-like [K05612]
* 129377086: excitatory amino acid transporter 3-like isoform X1 [K05612]
* 129377135: excitatory amino acid transporter 3-like [K05612]
* 129377136: excitatory amino acid transporter 3-like [K05612]
* 129377147: excitatory amino acid transporter 3-like [K05612]
* 129377177: excitatory amino acid transporter 3-like isoform X1 [K05612]
* 129377178: excitatory amino acid transporter 3-like [K05612]
* 129377179: excitatory amino acid transporter 3-like isoform X1 [K05612]
* 129358314: excitatory amino acid transporter 2-like isoform X1 [K05613]
* 129364210: excitatory amino acid transporter 2-like [K05613]
* slc1a9 (129373930): solute carrier family 1 member 9 [K05613]
* 129355039: excitatory amino acid transporter 1-like isoform X1 [K05614]
* slc1a3a (129372037): solute carrier family 1 member 3a [K05614]
* slc1a6 (129373863): excitatory amino acid transporter 4 [K05617]
* 129378085: excitatory amino acid transporter 1-like [K05617]
* slc1a7a (129362002): solute carrier family 1 member 7a [K05618]
* slc1a8b (129365562): solute carrier family 1 member 8b [K05618]
* 129378934: excitatory amino acid transporter 5-like isoform X1 [K05618]
* slc1a7b (129379725): solute carrier family 1 member 7b [K05618]
* drd5a (129358124): D(1B) dopamine receptor [K05840]
* 129368160: D(5)-like dopamine receptor [K05840]
* 129353933: 1-phosphatidylinositol 4,5-bisphosphate phosphodiesterase beta-1-like [K05858; EC 3.1.4.11]
* plcb2 (129365596): 1-phosphatidylinositol 4,5-bisphosphate phosphodiesterase beta-2 [K05858; EC 3.1.4.11]
* plcb1l (129369013): 1-phosphatidylinositol 4,5-bisphosphate phosphodiesterase beta-1 [K05858; EC 3.1.4.11]
* 129369014: 1-phosphatidylinositol 4,5-bisphosphate phosphodiesterase beta-4-like isoform X1 [K05858; EC 3.1.4.11]
* plcb3 (129373219): 1-phosphatidylinositol 4,5-bisphosphate phosphodiesterase beta-3 isoform X1 [K05858; EC 3.1.4.11]
* gnb3a (129371159): guanine nucleotide-binding protein G(I)/G(S)/G(T) subunit beta-3a [K07825]
* gnb3b (129375944): guanine nucleotide-binding protein G(I)/G(S)/G(T) subunit beta-3b [K07825]
* 129365190: guanine nucleotide-binding protein G(I)/G(S)/G(O) subunit gamma-2 [K07826]
* 129362301: adenylate cyclase type 1-like [K08041; EC 4.6.1.1]
* 129377558: adenylate cyclase type 1-like [K08041; EC 4.6.1.1]
* adcy2a (129367614): adenylate cyclase type 2 [K08042; EC 4.6.1.1]
* adcy2b (129376322): adenylate cyclase type 2b isoform X1 [K08042; EC 4.6.1.1]
* adcy3a (129353749): adenylate cyclase type 3 isoform X1 [K08043; EC 4.6.1.1]
* 129369253: adenylate cyclase type 3-like [K08043; EC 4.6.1.1]
* adcy5 (129360965): adenylate cyclase type 5 [K08045; EC 4.6.1.1]
* 129370281: adenylate cyclase type 6-like [K08046; EC 4.6.1.1]
* 129372396: adenylate cyclase type 6-like isoform X1 [K08046; EC 4.6.1.1]
* adcy7 (129364417): adenylate cyclase type 7 isoform X1 [K08047; EC 4.6.1.1]
* si:dkey-206f10.1 (129351152): adenylate cyclase type 8 [K08048; EC 4.6.1.1]
* 129351773: LOW QUALITY PROTEIN: adenylate cyclase type 8-like [K08048; EC 4.6.1.1]
* adcy8 (129352689): LOW QUALITY PROTEIN: adenylate cyclase type 8 [K08048; EC 4.6.1.1]
* 129354678: adenylate cyclase type 8-like isoform X1 [K08048; EC 4.6.1.1]
* 129363211: adenylate cyclase type 9-like isoform X1 [K08049; EC 4.6.1.1]
* adcy9a (129367296): adenylate cyclase type 9 [K08049; EC 4.6.1.1]
* slc18a2 (129360172): synaptic vesicular amine transporter [K08155]
* 129366235: chromaffin granule amine transporter isoform X1 [K08155]
* p2ry11 (129363124): P2Y purinoceptor 11 [K08387]
* 129369733: P2Y purinoceptor 13-like [K08388]
* slc17a7a (129363289): solute carrier family 17 member 7a [K12302]
* slc17a8 (129364946): vesicular glutamate transporter 3 [K12302]
* slc17a6b (129369434): vesicular glutamate transporter 2.1 [K12302]
* slc17a6a (129370649): vesicular glutamate transporter 2.2 [K12302]
* 129377639: vesicular glutamate transporter 1-like [K12302]
* 129370149: solute carrier family 17 member 9-like [K12303]
* slc17a9b (129370449): solute carrier family 17 member 9b [K12303]
* 129353972: high-affinity choline transporter 1-like isoform X1 [K14387]
* 129361137: high affinity choline transporter 1-like [K14387]
* 129361511: high-affinity choline transporter 1-like [K14387]
* 129369691: high-affinity choline transporter 1-like [K14387]
* slc18a3a (129359517): probable vesicular acetylcholine transporter-A [K14636]
* slc18a3b (129367851): probable vesicular acetylcholine transporter-B [K14636]
* slc32a1 (129358367): vesicular inhibitory amino acid transporter [K15015]
* 129372536: vesicular inhibitory amino acid transporter-like [K15015]
* 129375362: vesicular inhibitory amino acid transporter-like [K15015]
* pdyn (129371677): proenkephalin-B [K15840]
* penka (129362062): proenkephalin a [K18832]
* 129353719: protein kinase C beta type-like isoform X1 [K19662; EC 2.7.11.13]
* prkcbb (129363217): protein kinase C beta type isoform X1 [K19662; EC 2.7.11.13]
* prkcg (129371521): LOW QUALITY PROTEIN: protein kinase C gamma type [K19663; EC 2.7.11.13]
* 129358536: opioid growth factor receptor [K27951]
* ogfrl1 (129359855): opioid growth factor receptor [K27951]
* ogfr (129370209): opioid growth factor receptor [K27951]

The pathway described above: Neuroactive ligand signaling - Poeciliopsis prolifica (blackstripe livebearer)
KEGG pathway pprl04082
Class: Environmental Information Processing > Signaling molecules and interaction
